Succinyl-CoA degradation in Drosophila grimshawi

Class: Ketone metabolism. Proteins placed by automatic annotation (unreviewed entries).

Sub-pathway: acetoacetyl-CoA from succinyl-CoA
Step 1 of 1: 3-oxoacid CoA-transferase (EC 2.8.3.5). Genes: Dgri\GH14994 (Dgri_GH14994, B4J0K9)
  a 3-oxo acid + succinyl-CoA = a 3-oxoacyl-CoA + succinate [RHEA:24564]
